Carbohydrate-active enzymes of one genome, by CAZy family (locus or protein name [GenBank protein]).
Glycoside Hydrolases (GH) in 35 proteins; GlycosylTransferases (GT) in 52 proteins; Polysaccharide Lyases (PL) in 1 proteins; Carbohydrate Esterases (CE) in 15 proteins; Auxiliary Activitys (AA) in 3 proteins; Carbohydrate-Binding Modules (CBM) in 20 proteins

GH1
  WR51_19315 [ANC14981.1]
GH4
  WR51_26775 [ANC16378.1]
GH5
  WR51_17990 [ANC14724.1]
GH8
  WR51_13910 [ANC13966.1]
GH13
  WR51_02175 [ANC11797.1]
  WR51_17670 [ANC14664.1]
  WR51_06070 [ANC12482.1]
  WR51_20745 [ANC15256.1]
  WR51_03400 [ANC12000.1]
GH13+CBM20
  WR51_28305 [ANC16850.1]
GH18
  WR51_19120 [ANC14943.1]
GH18+CBM2
  WR51_02250 [ANC11812.1]
GH18+CE4+GT2
  WR51_17360 [ANC14607.1]
GH23
  WR51_12795 [ANC13752.1]
  WR51_18980 [ANC16776.1]
  WR51_08620 [ANC12977.1]
  WR51_29240 [ANC17013.1]
  WR51_29820 [ANC17116.1]
GH25
  WR51_18885 [ANC14897.1]
  WR51_11510 [ANC13512.1]
  WR51_17460 [ANC14622.1]
GH73
  WR51_12810 [ANC13755.1]
  WR51_04730 [ANC12237.1]
  WR51_29120 [ANC16996.1]
GH113
  WR51_16600 [ANC14469.1]
GH126
  WR51_26845 [ANC16392.1]
GH170
  WR51_04460 [ANC12183.1]
  WR51_04285 [ANC12150.1]
  WR51_04315 [ANC12156.1]
GHnc
  WR51_09895 [ANC13217.1]
GT1
  WR51_13715 [ANC13929.1]
  WR51_30040 (fragment) [ANC17158.1]
  WR51_14540 [ANC14087.1]
  WR51_10415 [ANC13314.1]
GT2
  WR51_27890 [ANC16593.1]
  WR51_08240 [ANC12903.1]
  WR51_29315 [ANC17027.1]
  WR51_11275 [ANC13468.1]
  WR51_27915 [ANC16598.1]
  WR51_17380 [ANC14611.1]
  WR51_28400 [ANC16868.1]
  WR51_27900 [ANC16595.1]
  WR51_27090 [ANC16441.1]
  WR51_06335 [ANC12533.1]
  WR51_28395 [ANC16867.1]
  WR51_06315 [ANC16685.1]
  WR51_26920 [ANC16407.1]
GT2+GT2
  WR51_02535 [ANC11868.1]
  WR51_02550 [ANC11871.1]
  WR51_09755 [ANC13191.1]
GT4
  WR51_30245 [ANC17194.1]
  WR51_27095 [ANC16442.1]
  WR51_30225 [ANC17190.1]
  WR51_08245 [ANC12904.1]
  WR51_27860 [ANC16587.1]
  WR51_27085 [ANC16440.1]
  WR51_07980 [ANC12851.1]
  WR51_24560 [ANC15980.1]
GT5
  WR51_25110 [ANC16812.1]
GT26
  WR51_27855 [ANC16586.1]
  WR51_14895 [ANC14151.1]
GT28
  WR51_22025 (fragment) [ANC15495.1]
  WR51_02570 [ANC11874.1]
  WR51_19255 [ANC14969.1]
  WR51_20210 [ANC16779.1]
GT35
  WR51_25105 [ANC16086.1]
GT51
  WR51_27635 [ANC16543.1]
  WR51_11570 [ANC13523.1]
  WR51_05705 [ANC12412.1]
  WR51_02875 [ANC11905.1]
  WR51_08055 [ANC12866.1]
  WR51_07580 [ANC12776.1]
GT119
  WR51_20215 [ANC15155.1]
  WR51_20400 [ANC15189.1]
  WR51_30550 [ANC17246.1]
  WR51_21525 [ANC15403.1]
  WR51_06310 [ANC12529.1]
  WR51_05525 [ANC12377.1]
GT121
  WR51_08235 [ANC12902.1]
GTnc
  WR51_28365 [ANC16861.1]
GTnc+GTnc
  WR51_17930 [ANC14713.1]
PL9
  WR51_28990 [ANC16972.1]
CE4
  WR51_29105 [ANC16993.1]
  WR51_09920 [ANC13221.1]
  WR51_15265 [ANC14222.1]
  WR51_09855 [ANC13210.1]
  WR51_02445 [ANC11851.1]
  WR51_19675 [ANC15048.1]
  WR51_00870 [ANC11592.1]
  WR51_26750 [ANC16373.1]
  WR51_09210 [ANC13087.1]
  WR51_18510 [ANC16771.1]
  WR51_12830 [ANC13759.1]
  WR51_16155 [ANC14387.1]
CE9
  WR51_20955 [ANC16787.1]
CE14
  WR51_07975 [ANC12850.1]
AA10
  WR51_14690 [ANC14114.1]
AA10+CBM5
  WR51_17895 [ANC14706.1]
  WR51_14535 [ANC14086.1]
CBM5
  WR51_17985 [ANC14723.1]
CBM13
  WR51_29905 [ANC17132.1]
CBM32
  WR51_09455 [ANC13133.1]
CBM34+GH13
  WR51_20740 [ANC15255.1]
CBM41+CBM48+GH13
  WR51_14205 [ANC14021.1]
CBM48+GH13
  WR51_25125 [ANC16089.1]
CBM50
  WR51_22880 [ANC15660.1]
  WR51_07735 [ANC12806.1]
  WR51_07700 [ANC12799.1]
  WR51_23040 [ANC15690.1]
CBM50+CBM50
  WR51_19330 [ANC14984.1]
CBM50+CBM50+GH18
  WR51_18465 [ANC14819.1]
CBM68+CBM48+GH13
  WR51_24270 [ANC15926.1]
CBM92
  WR51_17970 [ANC14720.1]

The entry described above is Bacillus cereus CMCC P0011.